phosphatidylcholine biosynthesis III

Organism: Zea mays Oh43
Source: MaizeGDB_E2P2_Oh43 E2P2 pathway table (computationally predicted pathway/genome database)

Steps:
1. S-adenosyl-L-methionine + O-phosphoethanolamine => H+ + S-adenosyl-L-homocysteine + N-methylethanolamine phosphate (EC 2.1.1.103; 2.1.1.103-RXN)
   enzyme: phosphoethanolamine N-methyltransferase, encoded by Zm00039ab042020, Zm00039ab042050, Zm00039ab046610, Zm00039ab109910, Zm00039ab149600, Zm00039ab157760, Zm00039ab226710, Zm00039ab228470, Zm00039ab300560, Zm00039ab353600, Zm00039ab368920, Zm00039ab375700
2. H+ + N-methylethanolamine phosphate + CTP => CDP-N-methylethanolamine + diphosphate (EC 2.7.7.57; 2.7.7.57-RXN)
   no enzyme is linked to this step in the database
3. CDP-N-methylethanolamine + a 1,2-diacyl-sn-glycerol => a phosphatidyl-N-methylethanolamine + CMP + H+ (EC 2.7.8; RXN4FS-1)
   no enzyme is linked to this step in the database
4. S-adenosyl-L-methionine + a phosphatidyl-N-methylethanolamine => a phosphatidyl-N-dimethylethanolamine + H+ + S-adenosyl-L-homocysteine (EC 2.1.1.71; 2.1.1.71-RXN)
   enzyme: phosphatidyl-N-methylethanolamine N-methyltransferase, encoded by Zm00039ab188160
5. S-adenosyl-L-methionine + a phosphatidyl-N-dimethylethanolamine => a phosphatidylcholine + S-adenosyl-L-homocysteine + H+ (EC 2.1.1.71; RXN4FS-2)
   enzyme: phosphatidyl-N-methylethanolamine N-methyltransferase, encoded by Zm00039ab188160

Genes (13): Zm00039ab042020, Zm00039ab042050, Zm00039ab046610, Zm00039ab109910, Zm00039ab149600, Zm00039ab157760, Zm00039ab226710, Zm00039ab228470, Zm00039ab300560, Zm00039ab353600, Zm00039ab368920, Zm00039ab375700, Zm00039ab188160

Identifier: PWY4FS-3
Pathway class: Phosphatidylcholine Biosynthesis
Evidence in the reference record: experimental
References: PMID 16666464, 16666397, 7998981

Summary (from the reference record of this pathway):
Phosphatidylcholine is one of the major constituents of membrane phospholipids (see superpathway of phospholipid biosynthesis II (plants)). The phosphatidylcholine biosynthetic pathways vary among different organisms. There are at least four alternative routes have been reported in plants. Two additional routes were reported in animals[PMID 438165] and bacteria[PMID 10858449]. 1) The Kennedy pathway (phosphatidylcholine biosynthesis I) depends on choline kinase and on the availability of choline. 2) The second pathway (phosphatidylcholine biosynthesis II) depends on three consecutive N-methylation steps that are carried out on phospho-bases, phosphoethanolamine, phospho-N-methylethanolamine, and phospho-N-dimethylethanolamine. 3) The third pathway (depicted here) depends on an initial N-methylation with phospho-base phosphoethanolamine, and followed by two downstream N-methylations on phosphatidyl-bases, phosphatidyl-N-methylethanolamine and phosphatidyl-N-dimethylethanolamine. In plants, phosphatidyl-N-methylethanolamine is believed to be derived from CDP-methylethanolamine, whereas in animals, it is a direct methylation product from phosphatidylethanolamine[PMID 438165]. 4) The forth pathway (phosphatidylcholine biosynthesis IV) depends on two N-methylations with phospho-base phosphoethanolamine and phospho-N-methylethanolamine, followed by a downstream N-methylation on phosphatidyl-base phosphatidyl-N-dimethylethanolamine. Radio tracer experiments with crude cell extracts suggested such a pathway in soybean and carrot [PMID 16666464].
